EMBL GEMs Alkalibacter saccharofermentans DSM 14828: Glycerolipid metabolism
Organism: Alkalibacter saccharofermentans DSM 14828
3 reactions and 5 genes.
The model file names no subsystems; reactions are grouped by the subsystem or pathway that their identifiers have in BiGG, VMH, KEGG or MetaCyc, so a group may be only a fragment of its pathway.

- D-Glyceraldehyde + H+ + NADPH => Glycerol + NADP+ in the cytosol. Alcohol dehydrogenase  glycerol  NADP (EC 1.1.1.72), encoded by WP_073270199.1.
- Glycerol => H2O + 3-Hydroxypropanal in the cytosol. Glycerol dehydratase (EC 4.2.1.30), encoded by WP_073269331.1 and WP_073269332.1 and WP_073269333.1.
- ATP + Dihydroxyacetone => ADP + Dihydroxyacetone phosphate + H+ in the cytosol. Dihydroxyacetone kinase (EC 2.7.1.29), encoded by WP_073270097.1.